MapMan bin: Cell cycle organisation > mitosis and meiosis > metaphase to anaphase transition > Anaphase-Promoting Complex/Cyclosome (APC/C)-dependent ubiquitination > APC/C E3 ubiquitin protein ligase complex > arc lamp subcomplex > component APC8
Species: Anthoceros agrestis
Database: MapMan bin assignment (PLAZA 5.0)
Identifier: 13.3.3.1.1.2.4
Parent bin: Cell cycle organisation > mitosis and meiosis > metaphase to anaphase transition > Anaphase-Promoting Complex/Cyclosome (APC/C)-dependent ubiquitination > APC/C E3 ubiquitin protein ligase complex > arc lamp subcomplex

Genes assigned to this bin (1):
- AagrBONN_evm.TU.Sc2ySwM_368.1566
